D-Glutamine and D-glutamate metabolism in Methanocella conradii HZ254
Subsystem of KBase model GCF_000251105.1, a genome-scale metabolic model of Methanocella conradii HZ254. It holds 3 reactions.
The model file names no subsystems; reactions are grouped by the subsystem or pathway that their identifiers have in BiGG, VMH, KEGG or MetaCyc, so a group may be only a fragment of its pathway.

reaction | equation | compartment | EC | gene rule | PMID
glutamate racemase | L-Glutamate -> D-Glutamate | cytosol | 5.1.1.3 | - | -
UDP-N-acetylmuramoyl-L-alanine:D-glutamate ligase(ADP-forming) | ATP + D-Glutamate + UDP-N-acetylmuramoyl-L-alanine -> ADP + Phosphate + H+ + UDP-N-acetylmuramoyl-L-alanyl-D-glutamate | cytosol | 6.3.2.9 | - | -
UDP-N-acetylmuramate:L-alanine ligase (ADP-forming) | ATP + L-Alanine + UDP-MurNAc -> ADP + Phosphate + H+ + UDP-N-acetylmuramoyl-L-alanine | cytosol | 6.3.2.8 | - | -